# Microbulbifer sp. SSSA008

Carbohydrate-active enzymes of this genome, by CAZy family (locus or protein name [GenBank protein]).
Taxonomy ID: 3243380
Lineage: cellular organisms; Bacteria; Pseudomonadati; Pseudomonadota; Gammaproteobacteria; Cellvibrionales; Microbulbiferaceae; Microbulbifer; unclassified Microbulbifer
Glycoside Hydrolases (GH) in 26 proteins; GlycosylTransferases (GT) in 44 proteins; Polysaccharide Lyases (PL) in 2 proteins; Carbohydrate Esterases (CE) in 4 proteins; Auxiliary Activitys (AA) in 4 proteins; Carbohydrate-Binding Modules (CBM) in 15 proteins

GH3 (2): ACJJIR_07935 (NagZ) [XZZ46287.1]; ACJJIR_15345 [XZZ43442.1]
GH13 (4): ACJJIR_02030 [XZZ45159.1]; ACJJIR_01890 [XZZ45131.1]; ACJJIR_01865 [XZZ45126.1]; ACJJIR_01900 [XZZ45133.1]
GH16 (1): ACJJIR_05495 [XZZ45826.1]
GH16+CBM32+CBM32 (1): ACJJIR_05490 [XZZ45825.1]
GH18 (2): ACJJIR_00515 [XZZ44863.1]; ACJJIR_17450 [XZZ43857.1]
GH23 (5): ACJJIR_18195 [XZZ43997.1]; ACJJIR_07885 [XZZ46277.1]; ACJJIR_05755 [XZZ45871.1]; ACJJIR_05130 (MltF) [XZZ45754.1]; ACJJIR_01040 [XZZ44968.1]
GH23+CBM50+CBM50+CBM50 (1): ACJJIR_13585 [XZZ43114.1]
GH31 (1): ACJJIR_01905 [XZZ45134.1]
GH65 (1): ACJJIR_12930 [XZZ42988.1]
GH103 (2): ACJJIR_20295 [XZZ44388.1]; ACJJIR_03965 (MltB) [XZZ45532.1]
GH178 (1): ACJJIR_06650 [XZZ46048.1]
GH191 (1): ACJJIR_12020 [XZZ42811.1]
GHnc (2): ACJJIR_01155 [XZZ44991.1]; ACJJIR_14520 [XZZ43280.1]
GT1 (1): ACJJIR_14715 [XZZ43319.1]
GT2 (9): ACJJIR_09720 [XZZ46626.1]; ACJJIR_01565 [XZZ45068.1]; ACJJIR_21015 [XZZ44522.1]; ACJJIR_05115 [XZZ45751.1]; ACJJIR_07795 [XZZ46260.1]; ACJJIR_09610 [XZZ46605.1]; ACJJIR_21020 [XZZ44523.1]; ACJJIR_07810 [XZZ46263.1]; ACJJIR_21250 [XZZ44568.1]
GT2+GT2 (1): ACJJIR_17530 [XZZ43872.1]
GT4 (12): ACJJIR_06690 [XZZ46056.1]; ACJJIR_06640 [XZZ46046.1]; ACJJIR_08345 [XZZ46366.1]; ACJJIR_06415 [XZZ46001.1]; ACJJIR_07740 [XZZ46249.1]; ACJJIR_07785 [XZZ46258.1]; ACJJIR_07765 (fragment) [XZZ46254.1]; ACJJIR_17010 [XZZ43771.1]; ACJJIR_07790 [XZZ46259.1]; ACJJIR_17560 [XZZ43878.1]; ACJJIR_01560 [XZZ45067.1]; ACJJIR_01600 [XZZ45075.1]
GT4+GT2 (1): ACJJIR_21790 [XZZ44675.1]
GT8 (1): ACJJIR_07395 [XZZ46186.1]
GT19 (1): ACJJIR_06000 (LpxB) [XZZ45919.1]
GT25 (1): ACJJIR_16620 [XZZ43695.1]
GT28 (1): ACJJIR_04745 (MurG) [XZZ45681.1]
GT30 (1): ACJJIR_01570 (WaaA) [XZZ45069.1]
GT51 (3): ACJJIR_20440 [XZZ44415.1]; ACJJIR_19355 (MrcB) [XZZ44211.1]; ACJJIR_11205 (PbpC) [XZZ42648.1]
GT107+GT107 (1): ACJJIR_17515 [XZZ43869.1]
GT107+GT2 (1): ACJJIR_07745 [XZZ46250.1]
GT119 (2): ACJJIR_03960 (RodA) [XZZ45531.1]; ACJJIR_04740 (FtsW) [XZZ45680.1]
GT121 (1): ACJJIR_01545 (fragment) [XZZ45064.1]
GTnc (5): ACJJIR_17545 [XZZ43875.1]; ACJJIR_17985 [XZZ43958.1]; ACJJIR_21785 [XZZ44674.1]; ACJJIR_17535 [XZZ43873.1]; ACJJIR_17520 (fragment) [XZZ43870.1]
PL14 (1): ACJJIR_13520 [XZZ43102.1]
PLnc (1): ACJJIR_07300 [XZZ46167.1]
CE4 (2): ACJJIR_06565 [XZZ46031.1]; ACJJIR_15115 [XZZ43397.1]
CE9 (1): ACJJIR_04220 (NagA) [XZZ45582.1]
CE11 (1): ACJJIR_04770 (LpxC) [XZZ45685.1]
AA10 (1): ACJJIR_13405 (fragment) [XZZ43079.1]
AA10+CBM12+CBM12 (1): ACJJIR_13410 [XZZ43080.1]
AA10+CBM5 (1): ACJJIR_12730 [XZZ42948.1]
AA10+CBM73 (1): ACJJIR_02295 (GbpA) [XZZ45212.1]
CBM2+CBM2 (1): ACJJIR_06420 [XZZ46002.1]
CBM5+CBM5+GH19 (1): ACJJIR_03560 [XZZ45457.1]
CBM13 (1): ACJJIR_13215 [XZZ43042.1]
CBM48+GH13 (1): ACJJIR_02550 (PulA) [XZZ45262.1]
CBM50 (5): ACJJIR_15260 [XZZ43425.1]; ACJJIR_21525 [XZZ44622.1]; ACJJIR_20345 [XZZ44397.1]; ACJJIR_10590 [XZZ46799.1]; ACJJIR_17420 [XZZ43851.1]
CBMnc (1): ACJJIR_16030 [XZZ43578.1]